Organism: Nocardioides cavernae. Proteins placed by automatic annotation (unreviewed entries).

Sub-pathway: FMN from riboflavin (ATP route)
Step 1 of 1: riboflavin kinase (EC 2.7.1.26); FAD synthase (EC 2.7.7.2). Genes: F4692_004000 (A0A7Y9KTW2)
  riboflavin + ATP = FMN + ADP + H(+) [RHEA:14357]
  FMN + ATP + H(+) = FAD + diphosphate [RHEA:17237]

Pathway: FMN biosynthesis (cofactor biosynthesis) in Nocardioides cavernae.
